Pathway: Flagellar assembly - Paraburkholderia kururiensis
KEGG pathway phun02040
Organism: Paraburkholderia kururiensis (Prokaryotes > Bacteria > Betaproteobacteria > Paraburkholderia)
Projected from a reference pathway through KEGG orthologs, so not all of it need apply to this organism.
Only part of this genome's gene assignments is listed here.
Class: Cellular Processes > Cell motility

Genes
* flgA (U0042_18690): flagellar basal body P-ring formation protein FlgA [K02386]
* flgC (U0042_18680): flagellar basal-body rod protein FlgC [K02388]
* flgF (U0042_18665): flagellar basal-body rod protein FlgF [K02391]
* flgG (U0042_18660): flagellar basal-body rod protein FlgG [K02392]
* flgJ (U0042_18645): peptidoglycan hydrolase FlgJ [K02395]
* flgK (U0042_18635): flagellar hook-associated protein 1 [K02396]
* flgL (U0042_18630): flagellar hook-associated protein 3 FlgL [K02397]
* flgM (U0042_18695): negative regulator of flagellin synthesis FlgM [K02398]
* flhA (U0042_18730): flagellar biosynthesis protein FlhA [K02400]
* flhB (U0042_18735): flagellar biosynthesis protein FlhB [K02401]
* flhC (U0042_06820): flagellar transcriptional activator FlhC [K02402]
* flhC (U0042_18805): flagellar transcriptional activator FlhC [K02402]
* flhC (U0042_27410): flagellar transcriptional activator FlhC [K02402]
* flhD (U0042_06825): flagellar transcriptional activator FlhD [K02403]
* flhD (U0042_18810): flagellar transcriptional activator FlhD [K02403]
* flhD (U0042_27415): flagellar transcriptional activator FlhD [K02403]
* U0042_04060: flagellin domain-containing protein [K02406]
* U0042_28535: flagellin domain-containing protein [K02406]
* fliD (U0042_14845): flagellar hook-associated protein 2 [K02407]
* fliD (U0042_18880): flagellar hook-associated protein 2 [K02407]
* fliE (U0042_18550): flagellar hook-basal body complex protein FliE [K02408]
* fliF (U0042_18555): flagellar M-ring protein FliF [K02409]
* fliG (U0042_18560): flagellar motor switch protein FliG [K02410]
* fliH (U0042_18565): flagellar assembly protein FliH [K02411]
* fliI (U0042_18570): flagellum-specific ATP synthase [K02412; EC 7.4.2.8]
* fliJ (U0042_18575): flagellar protein FliJ [K02413]
* fliL (U0042_18625): flagellar protein FliL [K02415]
* fliM (U0042_18620): flagellar motor switch protein FliM [K02416]
* fliN (U0042_18615): flagellar motor switch protein FliN [K02417]
* fliO (U0042_18610): flagellar protein FliO/FliZ [K02418]
* fliP (U0042_18605): flagellar biosynthesis protein FliP [K02419]
* fliQ (U0042_18600): flagellar biosynthesis protein FliQ [K02420]
* fliR (U0042_18595): flagellar biosynthesis protein FliR [K02421]
* fliS (U0042_18545): flagellar secretion chaperone FliS [K02422]
